Organism: Olea europaea

Inferred computationally, by protein orthology, from the curated rice pathway; names of forms and residue numbers follow that pathway's proteins.

Steps (the source gives no order):

Step 1. Expression of XXT1
Outputs: Homologues of XXT1
Location: cell wall
Where:
  Homologues of XXT1 = any of OE9A020970, OE9A077727, OE9A103499

Step 2. Expression of EXPA17
Outputs: Homologues of EXPA17
Location: cell wall
Where:
  Homologues of EXPA17 = any of OE9A084018, OE9A081300, OE9A078427

Step 3. Expression of FH1
Outputs: Homologues of FH1
Location: plasma membrane
Where:
  Homologues of FH1 = any of OE9A001167, OE9A028970, OE9A118973

Step 4. Expression of SNDP1
Outputs: Homologues of SNDP1
Location: plasma membrane
Where:
  Homologues of SNDP1 = any of OE9A013874, OE9A055023, OE9A114567

Step 5. Expression of AUX1
Outputs: Homologues of AUX1
Location: plasma membrane
Where:
  Homologues of AUX1 = any of OE9A016093, OE9A098346

Step 6. Expression of NOX3
Outputs: Homologues of NOX3
Location: plasma membrane
Where:
  Homologues of NOX3 = any of OE9A076018, OE9A056972, OE9A023230

Step 7. Expression of ABIL2
Outputs: Homologues of PP2C-like
Location: cytosol
Where:
  Homologues of PP2C-like = any of OE9A009837, OE9A081712, OE9A069952, OE9A056993, OE9A038727, OE9A060402, OE9A047064, OE9A099194

Step 8. Expression of SAPK10
Outputs: Homologues of SnRK2-like
Location: cytosol
Where:
  Homologues of SnRK2-like = any of OE9A076388, OE9A001451, OE9A042457, OE9A029748, OE9A026567

Members (30): OE9A001167, OE9A001451, OE9A009837, OE9A013874, OE9A016093, OE9A020970, OE9A023230, OE9A026567, OE9A028970, OE9A029748, OE9A038727, OE9A042457, OE9A047064, OE9A055023, OE9A056972, OE9A056993, OE9A060402, OE9A069952, OE9A076018, OE9A076388, OE9A077727, OE9A078427, OE9A081300, OE9A081712, OE9A084018, OE9A098346, OE9A099194, OE9A103499, OE9A114567, OE9A118973

Pathway: Development of root hair
Plant Reactome R-OEU-9639861; GO: root hair cell development (GO:0080147)

Part of: Root structure development